L-lysine biosynthesis via DAP pathway in Advenella incenata

Class: Amino-acid biosynthesis. Proteins placed by automatic annotation (unreviewed entries).

Sub-pathway: (S)-tetrahydrodipicolinate from L-aspartate
Step 1 of 4: aspartate kinase (EC 2.7.2.4). Genes: EV681_3663 (A0A4Q7VBC5)
  L-aspartate + ATP = 4-phospho-L-aspartate + ADP [RHEA:23776]
Step 2 of 4: aspartate-semialdehyde dehydrogenase (EC 1.2.1.11). Genes: asd (EV681_4042, A0A4Q7V8D1)
  L-aspartate 4-semialdehyde + phosphate + NADP(+) = 4-phospho-L-aspartate + NADPH + H(+) [RHEA:24284]
Step 3 of 4: 4-hydroxy-tetrahydrodipicolinate synthase (EC 4.3.3.7). Genes: dapA (EV681_3566, A0A4Q7V8N0), EV681_2835 (A0A4Q7VC33)
  L-aspartate 4-semialdehyde + pyruvate = (2S,4S)-4-hydroxy-2,3,4,5-tetrahydrodipicolinate + H2O + H(+) [RHEA:34171]
Step 4 of 4: 4-hydroxy-tetrahydrodipicolinate reductase (EC 1.17.1.8). Genes: dapB (EV681_3480, A0A4Q7VCY3)
  (S)-2,3,4,5-tetrahydrodipicolinate + NAD(+) + H2O = (2S,4S)-4-hydroxy-2,3,4,5-tetrahydrodipicolinate + NADH + H(+) [RHEA:35323]
  (S)-2,3,4,5-tetrahydrodipicolinate + NADP(+) + H2O = (2S,4S)-4-hydroxy-2,3,4,5-tetrahydrodipicolinate + NADPH + H(+) [RHEA:35331]

Sub-pathway: LL-2,6-diaminopimelate from (S)-tetrahydrodipicolinate (succinylase route)
Step 1 of 3: 2,3,4,5-tetrahydropyridine-2,6-dicarboxylate N-succinyltransferase (EC 2.3.1.117). Genes: dapD (EV681_4052, A0A4Q7V8E1)
  (S)-2,3,4,5-tetrahydrodipicolinate + succinyl-CoA + H2O = (S)-2-succinylamino-6-oxoheptanedioate + CoA [RHEA:17325]
Step 3 of 3: succinyl-diaminopimelate desuccinylase (EC 3.5.1.18). Genes: dapE (EV681_4051, A0A4Q7VA00)
  N-succinyl-(2S,6S)-2,6-diaminopimelate + H2O = (2S,6S)-2,6-diaminopimelate + succinate [RHEA:22608]

Sub-pathway: DL-2,6-diaminopimelate from LL-2,6-diaminopimelate
Step 1 of 1: diaminopimelate epimerase (EC 5.1.1.7). Genes: dapF (EV681_0678, A0A4Q7VRP1)
  (2S,6S)-2,6-diaminopimelate = meso-2,6-diaminopimelate [RHEA:15393]

Sub-pathway: L-lysine from DL-2,6-diaminopimelate
Step 1 of 1: diaminopimelate decarboxylase (EC 4.1.1.20). Genes: lysA (EV681_2566, A0A4V6MEH7)
  meso-2,6-diaminopimelate + H(+) = L-lysine + CO2 [RHEA:15101]
